L-tryptophan biosynthesis in Neotamlana nanhaiensis

Class: Amino-acid biosynthesis. Proteins placed by automatic annotation (unreviewed entries).

Sub-pathway: L-tryptophan from chorismate
Step 2 of 5: anthranilate phosphoribosyltransferase (EC 2.4.2.18). Genes: trpD (PK35_14845, A0A0D7VWY4)
  N-(5-phospho-beta-D-ribosyl)anthranilate + diphosphate = 5-phospho-alpha-D-ribose 1-diphosphate + anthranilate [RHEA:11768]
Step 4 of 5: indole-3-glycerol-phosphate synthase (EC 4.1.1.48). Genes: trpC (PK35_14840, A0A0D7VX77)
  1-(2-carboxyphenylamino)-1-deoxy-D-ribulose 5-phosphate + H(+) = (1S,2R)-1-C-(indol-3-yl)glycerol 3-phosphate + CO2 + H2O [RHEA:23476]
Step 5 of 5: tryptophan synthase (EC 4.2.1.20). Genes: trpB (PK35_14835, A0A0D7VX61), trpA (PK35_14825, A0A0D7W0M5)
  (1S,2R)-1-C-(indol-3-yl)glycerol 3-phosphate + L-serine = D-glyceraldehyde 3-phosphate + L-tryptophan + H2O [RHEA:10532]
